# A0A8I6A205
Organism: Rattus norvegicus (translated from human by orthology)
Evidence: text mining, prediction, high-throughput screens or automatic expansion of pathway diagrams; not curated as such by hand
Identifier: A0A8I6A205

Text-mined or predicted regulation:
1. Transcription factors without a cited paper, each regulates transcription of A0A8I6A205: A0A8I5ZMQ8, Ets1, Fos, Gata3, Mitf, Tfap2c [PAZAR, DoRothEA confidence D]; Elf5, Irf3, Smad5 [ReMap, DoRothEA confidence D]; Spi1 [ENCODE-proximal]